Protein homeostasis > proteolysis > metallopeptidase activities > M48 families
Gossypium hirsutum, MapMan bin assignment (PLAZA 5.0)

Identifier: 19.4.5.5
Parent bin: Protein homeostasis > proteolysis > metallopeptidase activities
Child terms with annotated genes: Protein homeostasis > proteolysis > metallopeptidase activities > M48 families > zinc metalloprotease (PGM48) (5); Protein homeostasis > proteolysis > metallopeptidase activities > M48 families > zinc metalloprotease (STE24) (3); Protein homeostasis > proteolysis > metallopeptidase activities > M48 families > zinc metalloprotease (OMA1) (4)

Protein homeostasis > proteolysis > metallopeptidase activities > M48 families > zinc metalloprotease (PGM48) (5):
- Gohir.A07G228100
- Gohir.A11G064500
- Gohir.D07G235300
- Gohir.D08G117950
- Gohir.D11G068800

Protein homeostasis > proteolysis > metallopeptidase activities > M48 families > zinc metalloprotease (STE24) (3):
- Gohir.A11G091500
- Gohir.A13G099905
- Gohir.D11G096200

Protein homeostasis > proteolysis > metallopeptidase activities > M48 families > zinc metalloprotease (OMA1) (4):
- Gohir.D07G044000
- Gohir.A09G178700
- Gohir.D09G174300
- Gohir.A07G039900
